Dekkera_bruxellensis (Yeast-Species-GEMs, originalModels): Reactions with no subsystem (part 7 of 11)
Organism: Brettanomyces bruxellensis
1737 reactions and 391 genes.

1051. diglyceride (1-16:0, 2-18:1) transport, mitochondrial membrane-cytoplasm (r_3676)
   diglyceride (1-16:0, 2-18:1) [mitochondrial membrane] <=> diglyceride (1-16:0, 2-18:1) [cytoplasm]

1052. diglyceride (1-16:1, 2-18:1) transport, nucleus-cytoplasm (r_3645)
   diglyceride (1-16:1, 2-18:1) [nucleus] <=> diglyceride (1-16:1, 2-18:1) [cytoplasm]

1053. diglyceride (1-16:1, 2-18:1) transport, cytoplasm-ER membrane (r_3559)
   diglyceride (1-16:1, 2-18:1) [cytoplasm] <=> diglyceride (1-16:1, 2-18:1) [endoplasmic reticulum membrane]

1054. diglyceride (1-16:1, 2-18:1) transport, ER membrane-Golgi membrane (r_3794)
   diglyceride (1-16:1, 2-18:1) [endoplasmic reticulum membrane] <=> diglyceride (1-16:1, 2-18:1) [Golgi membrane]

1055. diglyceride (1-16:1, 2-18:1) [endoplasmic reticulum membrane] SLIME rxn (r_4091)
   diglyceride (1-16:1, 2-18:1) [endoplasmic reticulum membrane] => 0.592944 diglyceride backbone [endoplasmic reticulum membrane] + 0.254413 C16:1 chain [cytoplasm] + 0.282467 C18:1 chain [cytoplasm]
   Note: NOTES: pseudo-reaction part of the SLIMEr formalism (PR #112); units in mg/gDWh

1056. diglyceride (1-16:1, 2-18:1) transport, cytoplasm-lipid particle (r_3593)
   diglyceride (1-16:1, 2-18:1) [cytoplasm] <=> diglyceride (1-16:1, 2-18:1) [lipid particle]

1057. diglyceride (1-16:1, 2-18:1) transport, mitochondrial membrane-cytoplasm (r_3677)
   diglyceride (1-16:1, 2-18:1) [mitochondrial membrane] <=> diglyceride (1-16:1, 2-18:1) [cytoplasm]

1058. diglyceride (1-18:0, 2-18:1) transport, nucleus-cytoplasm (r_3646)
   diglyceride (1-18:0, 2-18:1) [nucleus] <=> diglyceride (1-18:0, 2-18:1) [cytoplasm]

1059. diglyceride (1-18:0, 2-18:1) transport, cytoplasm-ER membrane (r_3560)
   diglyceride (1-18:0, 2-18:1) [cytoplasm] <=> diglyceride (1-18:0, 2-18:1) [endoplasmic reticulum membrane]

1060. diglyceride (1-18:0, 2-18:1) transport, ER membrane-Golgi membrane (r_3795)
   diglyceride (1-18:0, 2-18:1) [endoplasmic reticulum membrane] <=> diglyceride (1-18:0, 2-18:1) [Golgi membrane]

1061. diglyceride (1-18:0, 2-18:1) [endoplasmic reticulum membrane] SLIME rxn (r_4093)
   diglyceride (1-18:0, 2-18:1) [endoplasmic reticulum membrane] => 0.623014 diglyceride backbone [endoplasmic reticulum membrane] + 0.284483 C18:0 chain [cytoplasm] + 0.282467 C18:1 chain [cytoplasm]
   Note: NOTES: pseudo-reaction part of the SLIMEr formalism (PR #112); units in mg/gDWh

1062. diglyceride (1-18:0, 2-18:1) transport, cytoplasm-lipid particle (r_3594)
   diglyceride (1-18:0, 2-18:1) [cytoplasm] <=> diglyceride (1-18:0, 2-18:1) [lipid particle]

1063. diglyceride (1-18:1, 2-18:1) transport, nucleus-cytoplasm (r_3647)
   diglyceride (1-18:1, 2-18:1) [nucleus] <=> diglyceride (1-18:1, 2-18:1) [cytoplasm]

1064. diglyceride (1-18:1, 2-18:1) transport, cytoplasm-ER membrane (r_3561)
   diglyceride (1-18:1, 2-18:1) [cytoplasm] <=> diglyceride (1-18:1, 2-18:1) [endoplasmic reticulum membrane]

1065. diglyceride (1-18:1, 2-18:1) transport, ER membrane-Golgi membrane (r_3796)
   diglyceride (1-18:1, 2-18:1) [endoplasmic reticulum membrane] <=> diglyceride (1-18:1, 2-18:1) [Golgi membrane]

1066. diglyceride (1-18:1, 2-18:1) [endoplasmic reticulum membrane] SLIME rxn (r_4095)
   diglyceride (1-18:1, 2-18:1) [endoplasmic reticulum membrane] => 0.620998 diglyceride backbone [endoplasmic reticulum membrane] + 0.564934 C18:1 chain [cytoplasm]
   Note: NOTES: pseudo-reaction part of the SLIMEr formalism (PR #112); units in mg/gDWh

1067. diglyceride (1-18:1, 2-18:1) transport, cytoplasm-lipid particle (r_3595)
   diglyceride (1-18:1, 2-18:1) [cytoplasm] <=> diglyceride (1-18:1, 2-18:1) [lipid particle]

1068. H2O transport, cytoplasm-vacuolar membrane (r_3648)
   H2O [cytoplasm] <=> H2O [vacuolar membrane]
   MetaNetX MNXR98641

1069. phosphate transport, cytoplasm-vacuolar membrane (r_3649)
   phosphate [cytoplasm] <=> phosphate [vacuolar membrane]
   Genes: PHO91
   MetaNetX MNXR102871

1070. H+ transport, cytoplasm-vacuolar membrane (r_3650)
   H+ [cytoplasm] <=> H+ [vacuolar membrane]
   MetaNetX MNXR100765

1071. ATP transport, cytoplasm-vacuolar membrane (r_3651)
   ATP [cytoplasm] <=> ATP [vacuolar membrane]
   MetaNetX MNXR96140

1072. ADP transport, cytoplasm-vacuolar membrane (r_3652)
   ADP [cytoplasm] <=> ADP [vacuolar membrane]
   MetaNetX MNXR95484

1073. carbon dioxide transport, cytoplasm-vacuolar membrane (r_3653)
   CO2 [cytoplasm] <=> CO2 [vacuolar membrane]
   MetaNetX MNXR96810

1074. 1-phosphatidyl-1D-myo-inositol 3,5-bisphosphate (1-16:0, 2-16:1) transport, vacuolar membrane-cytoplasm (r_3654)
   1-phosphatidyl-1D-myo-inositol 3,5-bisphosphate (1-16:0, 2-16:1) [vacuolar membrane] <=> 1-phosphatidyl-1D-myo-inositol 3,5-bisphosphate (1-16:0, 2-16:1) [cytoplasm]

1075. 1-phosphatidyl-1D-myo-inositol 3,5-bisphosphate (1-16:1, 2-16:1) transport, vacuolar membrane-cytoplasm (r_3655)
   1-phosphatidyl-1D-myo-inositol 3,5-bisphosphate (1-16:1, 2-16:1) [vacuolar membrane] <=> 1-phosphatidyl-1D-myo-inositol 3,5-bisphosphate (1-16:1, 2-16:1) [cytoplasm]

1076. 1-phosphatidyl-1D-myo-inositol 3,5-bisphosphate (1-18:0, 2-16:1) transport, vacuolar membrane-cytoplasm (r_3656)
   1-phosphatidyl-1D-myo-inositol 3,5-bisphosphate (1-18:0, 2-16:1) [vacuolar membrane] <=> 1-phosphatidyl-1D-myo-inositol 3,5-bisphosphate (1-18:0, 2-16:1) [cytoplasm]

1077. 1-phosphatidyl-1D-myo-inositol 3,5-bisphosphate (1-18:1, 2-16:1) transport, vacuolar membrane-cytoplasm (r_3657)
   1-phosphatidyl-1D-myo-inositol 3,5-bisphosphate (1-18:1, 2-16:1) [vacuolar membrane] <=> 1-phosphatidyl-1D-myo-inositol 3,5-bisphosphate (1-18:1, 2-16:1) [cytoplasm]

1078. 1-phosphatidyl-1D-myo-inositol 3,5-bisphosphate (1-16:0, 2-18:1) transport, vacuolar membrane-cytoplasm (r_3658)
   1-phosphatidyl-1D-myo-inositol 3,5-bisphosphate (1-16:0, 2-18:1) [vacuolar membrane] <=> 1-phosphatidyl-1D-myo-inositol 3,5-bisphosphate (1-16:0, 2-18:1) [cytoplasm]

1079. 1-phosphatidyl-1D-myo-inositol 3,5-bisphosphate (1-16:1, 2-18:1) transport, vacuolar membrane-cytoplasm (r_3659)
   1-phosphatidyl-1D-myo-inositol 3,5-bisphosphate (1-16:1, 2-18:1) [vacuolar membrane] <=> 1-phosphatidyl-1D-myo-inositol 3,5-bisphosphate (1-16:1, 2-18:1) [cytoplasm]

1080. 1-phosphatidyl-1D-myo-inositol 3,5-bisphosphate (1-18:0, 2-18:1) transport, vacuolar membrane-cytoplasm (r_3660)
   1-phosphatidyl-1D-myo-inositol 3,5-bisphosphate (1-18:0, 2-18:1) [vacuolar membrane] <=> 1-phosphatidyl-1D-myo-inositol 3,5-bisphosphate (1-18:0, 2-18:1) [cytoplasm]

1081. 1-phosphatidyl-1D-myo-inositol 3,5-bisphosphate (1-18:1, 2-18:1) transport, vacuolar membrane-cytoplasm (r_3661)
   1-phosphatidyl-1D-myo-inositol 3,5-bisphosphate (1-18:1, 2-18:1) [vacuolar membrane] <=> 1-phosphatidyl-1D-myo-inositol 3,5-bisphosphate (1-18:1, 2-18:1) [cytoplasm]

1082. H2O transport, cytoplasm-Golgi membrane (r_3662)
   H2O [cytoplasm] <=> H2O [Golgi membrane]
   MetaNetX MNXR98641

1083. phosphate transport, cytoplasm-Golgi membrane (r_3663)
   phosphate [cytoplasm] <=> phosphate [Golgi membrane]
   MetaNetX MNXR102871

1084. H+ transport, cytoplasm-Golgi membrane (r_3664)
   H+ [cytoplasm] <=> H+ [Golgi membrane]
   MetaNetX MNXR100765

1085. carbon dioxide transport, cytoplasm-Golgi membrane (r_3665)
   CO2 [cytoplasm] <=> CO2 [Golgi membrane]
   MetaNetX MNXR96810

1086. ATP transport, cytoplasm-Golgi membrane (r_3666)
   ATP [cytoplasm] <=> ATP [Golgi membrane]
   MetaNetX MNXR96140

1087. ADP transport, cytoplasm-Golgi membrane (r_3667)
   ADP [cytoplasm] <=> ADP [Golgi membrane]
   MetaNetX MNXR95484

1088. H2O transport, cytoplasm-mitochondrial membrane (r_3668)
   H2O [cytoplasm] <=> H2O [mitochondrial membrane]
   MetaNetX MNXR98641

1089. carbon dioxide transport, cytoplasm-mitochondrial membrane (r_3669)
   CO2 [cytoplasm] <=> CO2 [mitochondrial membrane]
   MetaNetX MNXR96810

1090. palmitoleoyl-CoA transport, cytoplasm-mitochondrial membrane (r_3670)
   palmitoleoyl-CoA(4-) [cytoplasm] <=> palmitoleoyl-CoA(4-) [mitochondrial membrane]

1091. lysoPC acyltransferase (1-16:0, 2-16:1), mitochondrial membrane (r_2812)
   1-acylglycerophosphocholine (16:0) + palmitoleoyl-CoA(4-) => phosphatidylcholine (1-16:0, 2-16:1) + CoA  (mitochondrial membrane)

1092. phosphatidylcholine (1-16:0, 2-16:1) transport, ER membrane-mitochondrial membrane (r_3781)
   phosphatidylcholine (1-16:0, 2-16:1) [endoplasmic reticulum membrane] <=> phosphatidylcholine (1-16:0, 2-16:1) [mitochondrial membrane]

1093. lysoPC acyltransferase (1-16:1, 2-16:1), mitochondrial membrane (r_2814)
   1-acylglycerophosphocholine (16:1) + palmitoleoyl-CoA(4-) => phosphatidylcholine (1-16:1, 2-16:1) + CoA  (mitochondrial membrane)

1094. phosphatidylcholine (1-16:1, 2-16:1) transport, ER membrane-mitochondrial membrane (r_3782)
   phosphatidylcholine (1-16:1, 2-16:1) [endoplasmic reticulum membrane] <=> phosphatidylcholine (1-16:1, 2-16:1) [mitochondrial membrane]

1095. lysoPC acyltransferase (1-18:0, 2-16:1), mitochondrial membrane (r_2816)
   1-acylglycerophosphocholine (18:0) + palmitoleoyl-CoA(4-) => phosphatidylcholine (1-18:0, 2-16:1) + CoA  (mitochondrial membrane)

1096. phosphatidylcholine (1-18:0, 2-16:1) transport, ER membrane-mitochondrial membrane (r_3783)
   phosphatidylcholine (1-18:0, 2-16:1) [endoplasmic reticulum membrane] <=> phosphatidylcholine (1-18:0, 2-16:1) [mitochondrial membrane]

1097. lysoPC acyltransferase (1-18:1, 2-16:1), mitochondrial membrane (r_2818)
   1-acylglycerophosphocholine (18:1) + palmitoleoyl-CoA(4-) => phosphatidylcholine (1-18:1, 2-16:1) + CoA  (mitochondrial membrane)

1098. phosphatidylcholine (1-18:1, 2-16:1) transport, ER membrane-mitochondrial membrane (r_3784)
   phosphatidylcholine (1-18:1, 2-16:1) [endoplasmic reticulum membrane] <=> phosphatidylcholine (1-18:1, 2-16:1) [mitochondrial membrane]

1099. oleoyl-CoA transport, cytoplasm-mitochondrial membrane (r_3671)
   oleoyl-CoA [cytoplasm] <=> oleoyl-CoA [mitochondrial membrane]
   MetaNetX MNXR128426

1100. lysoPC acyltransferase (1-16:0, 2-18:1), mitochondrial membrane (r_2813)
   1-acylglycerophosphocholine (16:0) + oleoyl-CoA => phosphatidylcholine (1-16:0, 2-18:1) + CoA  (mitochondrial membrane)

1101. phosphatidylcholine (1-16:0, 2-18:1) transport, ER membrane-mitochondrial membrane (r_3785)
   phosphatidylcholine (1-16:0, 2-18:1) [endoplasmic reticulum membrane] <=> phosphatidylcholine (1-16:0, 2-18:1) [mitochondrial membrane]

1102. lysoPC acyltransferase (1-16:1, 2-18:1), mitochondrial membrane (r_2815)
   1-acylglycerophosphocholine (16:1) + oleoyl-CoA => phosphatidylcholine (1-16:1, 2-18:1) + CoA  (mitochondrial membrane)

1103. phosphatidylcholine (1-16:1, 2-18:1) transport, ER membrane-mitochondrial membrane (r_3786)
   phosphatidylcholine (1-16:1, 2-18:1) [endoplasmic reticulum membrane] <=> phosphatidylcholine (1-16:1, 2-18:1) [mitochondrial membrane]

1104. lysoPC acyltransferase (1-18:0, 2-18:1), mitochondrial membrane (r_2817)
   1-acylglycerophosphocholine (18:0) + oleoyl-CoA => phosphatidylcholine (1-18:0, 2-18:1) + CoA  (mitochondrial membrane)

1105. phosphatidylcholine (1-18:0, 2-18:1) transport, ER membrane-mitochondrial membrane (r_3787)
   phosphatidylcholine (1-18:0, 2-18:1) [endoplasmic reticulum membrane] <=> phosphatidylcholine (1-18:0, 2-18:1) [mitochondrial membrane]

1106. lysoPC acyltransferase (1-18:1, 2-18:1), mitochondrial membrane (r_2819)
   1-acylglycerophosphocholine (18:1) + oleoyl-CoA => phosphatidylcholine (1-18:1, 2-18:1) + CoA  (mitochondrial membrane)

1107. phosphatidylcholine (1-18:1, 2-18:1) transport, ER membrane-mitochondrial membrane (r_3788)
   phosphatidylcholine (1-18:1, 2-18:1) [endoplasmic reticulum membrane] <=> phosphatidylcholine (1-18:1, 2-18:1) [mitochondrial membrane]

1108. coenzyme A transport, mitochondrial membrane-cytoplasm (r_3680)
   CoA [mitochondrial membrane] <=> CoA [cytoplasm]
   Genes: LEU5
   MetaNetX MNXR96815

1109. TAG (1-16:0, 2-16:1, 3-16:0) transport, ER membrane-lipid particle (r_3685)
   triglyceride (1-16:0, 2-16:1, 3-16:0) [endoplasmic reticulum membrane] <=> triglyceride (1-16:0, 2-16:1, 3-16:0) [lipid particle]

1110. TAG (1-16:0, 2-16:1, 3-16:1) transport, ER membrane-lipid particle (r_3686)
   triglyceride (1-16:0, 2-16:1, 3-16:1) [endoplasmic reticulum membrane] <=> triglyceride (1-16:0, 2-16:1, 3-16:1) [lipid particle]

1111. TAG (1-16:0, 2-16:1, 3-18:0) transport, ER membrane-lipid particle (r_3687)
   triglyceride (1-16:0, 2-16:1, 3-18:0) [endoplasmic reticulum membrane] <=> triglyceride (1-16:0, 2-16:1, 3-18:0) [lipid particle]

1112. TAG (1-16:0, 2-16:1, 3-18:1) transport, ER membrane-lipid particle (r_3688)
   triglyceride (1-16:0, 2-16:1, 3-18:1) [endoplasmic reticulum membrane] <=> triglyceride (1-16:0, 2-16:1, 3-18:1) [lipid particle]

1113. TAG (1-16:1, 2-16:1, 3-16:0) transport, ER membrane-lipid particle (r_3689)
   triglyceride (1-16:1, 2-16:1, 3-16:0) [endoplasmic reticulum membrane] <=> triglyceride (1-16:1, 2-16:1, 3-16:0) [lipid particle]

1114. TAG (1-16:1, 2-16:1, 3-16:1) transport, ER membrane-lipid particle (r_3690)
   triglyceride (1-16:1, 2-16:1, 3-16:1) [endoplasmic reticulum membrane] <=> triglyceride (1-16:1, 2-16:1, 3-16:1) [lipid particle]

1115. TAG (1-16:1, 2-16:1, 3-18:0) transport, ER membrane-lipid particle (r_3691)
   triglyceride (1-16:1, 2-16:1, 3-18:0) [endoplasmic reticulum membrane] <=> triglyceride (1-16:1, 2-16:1, 3-18:0) [lipid particle]

1116. TAG (1-16:1, 2-16:1, 3-18:1) transport, ER membrane-lipid particle (r_3692)
   triglyceride (1-16:1, 2-16:1, 3-18:1) [endoplasmic reticulum membrane] <=> triglyceride (1-16:1, 2-16:1, 3-18:1) [lipid particle]

1117. TAG (1-18:0, 2-16:1, 3-16:0) transport, ER membrane-lipid particle (r_3693)
   triglyceride (1-18:0, 2-16:1, 3-16:0) [endoplasmic reticulum membrane] <=> triglyceride (1-18:0, 2-16:1, 3-16:0) [lipid particle]

1118. TAG (1-18:0, 2-16:1, 3-16:1) transport, ER membrane-lipid particle (r_3694)
   triglyceride (1-18:0, 2-16:1, 3-16:1) [endoplasmic reticulum membrane] <=> triglyceride (1-18:0, 2-16:1, 3-16:1) [lipid particle]

1119. TAG (1-18:0, 2-16:1, 3-18:0) transport, ER membrane-lipid particle (r_3695)
   triglyceride (1-18:0, 2-16:1, 3-18:0) [endoplasmic reticulum membrane] <=> triglyceride (1-18:0, 2-16:1, 3-18:0) [lipid particle]

1120. TAG (1-18:0, 2-16:1, 3-18:1) transport, ER membrane-lipid particle (r_3696)
   triglyceride (1-18:0, 2-16:1, 3-18:1) [endoplasmic reticulum membrane] <=> triglyceride (1-18:0, 2-16:1, 3-18:1) [lipid particle]

1121. TAG (1-18:1, 2-16:1, 3-16:0) transport, ER membrane-lipid particle (r_3697)
   triglyceride (1-18:1, 2-16:1, 3-16:0) [endoplasmic reticulum membrane] <=> triglyceride (1-18:1, 2-16:1, 3-16:0) [lipid particle]

1122. TAG (1-18:1, 2-16:1, 3-16:1) transport, ER membrane-lipid particle (r_3698)
   triglyceride (1-18:1, 2-16:1, 3-16:1) [endoplasmic reticulum membrane] <=> triglyceride (1-18:1, 2-16:1, 3-16:1) [lipid particle]

1123. TAG (1-18:1, 2-16:1, 3-18:0) transport, ER membrane-lipid particle (r_3699)
   triglyceride (1-18:1, 2-16:1, 3-18:0) [endoplasmic reticulum membrane] <=> triglyceride (1-18:1, 2-16:1, 3-18:0) [lipid particle]

1124. TAG (1-18:1, 2-16:1, 3-18:1) transport, ER membrane-lipid particle (r_3700)
   triglyceride (1-18:1, 2-16:1, 3-18:1) [endoplasmic reticulum membrane] <=> triglyceride (1-18:1, 2-16:1, 3-18:1) [lipid particle]

1125. TAG (1-16:0, 2-18:1, 3-16:0) transport, ER membrane-lipid particle (r_3701)
   triglyceride (1-16:0, 2-18:1, 3-16:0) [endoplasmic reticulum membrane] <=> triglyceride (1-16:0, 2-18:1, 3-16:0) [lipid particle]

1126. TAG (1-16:0, 2-18:1, 3-16:1) transport, ER membrane-lipid particle (r_3702)
   triglyceride (1-16:0, 2-18:1, 3-16:1) [endoplasmic reticulum membrane] <=> triglyceride (1-16:0, 2-18:1, 3-16:1) [lipid particle]

1127. TAG (1-16:0, 2-18:1, 3-18:0) transport, ER membrane-lipid particle (r_3703)
   triglyceride (1-16:0, 2-18:1, 3-18:0) [endoplasmic reticulum membrane] <=> triglyceride (1-16:0, 2-18:1, 3-18:0) [lipid particle]

1128. TAG (1-16:0, 2-18:1, 3-18:1) transport, ER membrane-lipid particle (r_3704)
   triglyceride (1-16:0, 2-18:1, 3-18:1) [endoplasmic reticulum membrane] <=> triglyceride (1-16:0, 2-18:1, 3-18:1) [lipid particle]

1129. TAG (1-16:1, 2-18:1, 3-16:0) transport, ER membrane-lipid particle (r_3705)
   triglyceride (1-16:1, 2-18:1, 3-16:0) [endoplasmic reticulum membrane] <=> triglyceride (1-16:1, 2-18:1, 3-16:0) [lipid particle]

1130. TAG (1-16:1, 2-18:1, 3-16:1) transport, ER membrane-lipid particle (r_3706)
   triglyceride (1-16:1, 2-18:1, 3-16:1) [endoplasmic reticulum membrane] <=> triglyceride (1-16:1, 2-18:1, 3-16:1) [lipid particle]

1131. TAG (1-16:1, 2-18:1, 3-18:0) transport, ER membrane-lipid particle (r_3707)
   triglyceride (1-16:1, 2-18:1, 3-18:0) [endoplasmic reticulum membrane] <=> triglyceride (1-16:1, 2-18:1, 3-18:0) [lipid particle]

1132. TAG (1-16:1, 2-18:1, 3-18:1) transport, ER membrane-lipid particle (r_3708)
   triglyceride (1-16:1, 2-18:1, 3-18:1) [endoplasmic reticulum membrane] <=> triglyceride (1-16:1, 2-18:1, 3-18:1) [lipid particle]

1133. TAG (1-18:0, 2-18:1, 3-16:0) transport, ER membrane-lipid particle (r_3709)
   triglyceride (1-18:0, 2-18:1, 3-16:0) [endoplasmic reticulum membrane] <=> triglyceride (1-18:0, 2-18:1, 3-16:0) [lipid particle]

1134. TAG (1-18:0, 2-18:1, 3-16:1) transport, ER membrane-lipid particle (r_3710)
   triglyceride (1-18:0, 2-18:1, 3-16:1) [endoplasmic reticulum membrane] <=> triglyceride (1-18:0, 2-18:1, 3-16:1) [lipid particle]

1135. TAG (1-18:0, 2-18:1, 3-18:0) transport, ER membrane-lipid particle (r_3711)
   triglyceride (1-18:0, 2-18:1, 3-18:0) [endoplasmic reticulum membrane] <=> triglyceride (1-18:0, 2-18:1, 3-18:0) [lipid particle]

1136. TAG (1-18:0, 2-18:1, 3-18:1) transport, ER membrane-lipid particle (r_3712)
   triglyceride (1-18:0, 2-18:1, 3-18:1) [endoplasmic reticulum membrane] <=> triglyceride (1-18:0, 2-18:1, 3-18:1) [lipid particle]

1137. TAG (1-18:1, 2-18:1, 3-16:0) transport, ER membrane-lipid particle (r_3713)
   triglyceride (1-18:1, 2-18:1, 3-16:0) [endoplasmic reticulum membrane] <=> triglyceride (1-18:1, 2-18:1, 3-16:0) [lipid particle]

1138. TAG (1-18:1, 2-18:1, 3-16:1) transport, ER membrane-lipid particle (r_3714)
   triglyceride (1-18:1, 2-18:1, 3-16:1) [endoplasmic reticulum membrane] <=> triglyceride (1-18:1, 2-18:1, 3-16:1) [lipid particle]

1139. TAG (1-18:1, 2-18:1, 3-18:0) transport, ER membrane-lipid particle (r_3715)
   triglyceride (1-18:1, 2-18:1, 3-18:0) [endoplasmic reticulum membrane] <=> triglyceride (1-18:1, 2-18:1, 3-18:0) [lipid particle]

1140. TAG (1-18:1, 2-18:1, 3-18:1) transport, ER membrane-lipid particle (r_3716)
   triglyceride (1-18:1, 2-18:1, 3-18:1) [endoplasmic reticulum membrane] <=> triglyceride (1-18:1, 2-18:1, 3-18:1) [lipid particle]

1141. ergosteryl palmitoleate transport, ER membrane-lipid particle (r_3721)
   ergosteryl palmitoleate [endoplasmic reticulum membrane] <=> ergosteryl palmitoleate [lipid particle]

1142. ergosteryl oleate transport, ER membrane-lipid particle (r_3722)
   ergosteryl oleate [endoplasmic reticulum membrane] <=> ergosteryl oleate [lipid particle]

1143. episteryl palmitoleate transport, ER membrane-lipid particle (r_3723)
   episteryl palmitoleate [endoplasmic reticulum membrane] <=> episteryl palmitoleate [lipid particle]

1144. episteryl ester hydrolase (16:1), lipid particle (r_3254), EC 3.1.1.13
   H2O + episteryl palmitoleate => H+ + palmitoleate + episterol  (lipid particle)
   Genes: YEH1

1145. episteryl oleate transport, ER membrane-lipid particle (r_3724)
   episteryl oleate [endoplasmic reticulum membrane] <=> episteryl oleate [lipid particle]

1146. episteryl ester hydrolase (18:1), lipid particle (r_3255), EC 3.1.1.13
   H2O + episteryl oleate => H+ + oleate + episterol  (lipid particle)
   Genes: YEH1

1147. fecosteryl palmitoleate transport, ER membrane-lipid particle (r_3725)
   fecosteryl palmitoleate [endoplasmic reticulum membrane] <=> fecosteryl palmitoleate [lipid particle]

1148. fecosteryl ester hydrolase (16:1), lipid particle (r_3256), EC 3.1.1.13
   H2O + fecosteryl palmitoleate => fecosterol + H+ + palmitoleate  (lipid particle)
   Genes: YEH1

1149. fecosteryl oleate transport, ER membrane-lipid particle (r_3726)
   fecosteryl oleate [endoplasmic reticulum membrane] <=> fecosteryl oleate [lipid particle]

1150. fecosteryl ester hydrolase (18:1), lipid particle (r_3257), EC 3.1.1.13
   H2O + fecosteryl oleate => fecosterol + H+ + oleate  (lipid particle)
   Genes: YEH1

1151. lanosteryl palmitoleate transport, ER membrane-lipid particle (r_3727)
   lanosteryl palmitoleate [endoplasmic reticulum membrane] <=> lanosteryl palmitoleate [lipid particle]

1152. lanosteryl ester hydrolase (16:1), lipid particle (r_3258), EC 3.1.1.13
   H2O + lanosteryl palmitoleate => H+ + palmitoleate + lanosterol  (lipid particle)
   Genes: YEH1

1153. lanosteryl oleate transport, ER membrane-lipid particle (r_3728)
   lanosteryl oleate [endoplasmic reticulum membrane] <=> lanosteryl oleate [lipid particle]

1154. lanosteryl ester hydrolase (18:1), lipid particle (r_3259), EC 3.1.1.13
   H2O + lanosteryl oleate => H+ + oleate + lanosterol  (lipid particle)
   Genes: YEH1
   MetaNetX MNXR119160

1155. zymosteryl palmitoleate transport, ER membrane-lipid particle (r_3729)
   zymosteryl palmitoleate [endoplasmic reticulum membrane] <=> zymosteryl palmitoleate [lipid particle]

1156. zymosteryl ester hydrolase (16:1), lipid particle (r_3260), EC 3.1.1.13
   H2O + zymosteryl palmitoleate => H+ + zymosterol + palmitoleate  (lipid particle)
   Genes: YEH1

1157. zymosteryl oleate transport, ER membrane-lipid particle (r_3730)
   zymosteryl oleate [endoplasmic reticulum membrane] <=> zymosteryl oleate [lipid particle]

1158. zymosteryl ester hydrolase (18:1), lipid particle (r_3261), EC 3.1.1.13
   H2O + zymosteryl oleate => H+ + zymosterol + oleate  (lipid particle)
   Genes: YEH1

1159. phosphatidylcholine (1-16:0, 2-16:1) transport, ER membrane-lipid particle (r_3731)
   phosphatidylcholine (1-16:0, 2-16:1) [endoplasmic reticulum membrane] <=> phosphatidylcholine (1-16:0, 2-16:1) [lipid particle]

1160. phosphatidylcholine (1-16:1, 2-16:1) transport, ER membrane-lipid particle (r_3732)
   phosphatidylcholine (1-16:1, 2-16:1) [endoplasmic reticulum membrane] <=> phosphatidylcholine (1-16:1, 2-16:1) [lipid particle]

1161. phosphatidylcholine (1-18:0, 2-16:1) transport, ER membrane-lipid particle (r_3733)
   phosphatidylcholine (1-18:0, 2-16:1) [endoplasmic reticulum membrane] <=> phosphatidylcholine (1-18:0, 2-16:1) [lipid particle]

1162. phosphatidylcholine (1-18:1, 2-16:1) transport, ER membrane-lipid particle (r_3734)
   phosphatidylcholine (1-18:1, 2-16:1) [endoplasmic reticulum membrane] <=> phosphatidylcholine (1-18:1, 2-16:1) [lipid particle]

1163. phosphatidylcholine (1-16:0, 2-18:1) transport, ER membrane-lipid particle (r_3735)
   phosphatidylcholine (1-16:0, 2-18:1) [endoplasmic reticulum membrane] <=> phosphatidylcholine (1-16:0, 2-18:1) [lipid particle]

1164. phosphatidylcholine (1-16:1, 2-18:1) transport, ER membrane-lipid particle (r_3736)
   phosphatidylcholine (1-16:1, 2-18:1) [endoplasmic reticulum membrane] <=> phosphatidylcholine (1-16:1, 2-18:1) [lipid particle]

1165. phosphatidylcholine (1-18:0, 2-18:1) transport, ER membrane-lipid particle (r_3737)
   phosphatidylcholine (1-18:0, 2-18:1) [endoplasmic reticulum membrane] <=> phosphatidylcholine (1-18:0, 2-18:1) [lipid particle]

1166. phosphatidylcholine (1-18:1, 2-18:1) transport, ER membrane-lipid particle (r_3738)
   phosphatidylcholine (1-18:1, 2-18:1) [endoplasmic reticulum membrane] <=> phosphatidylcholine (1-18:1, 2-18:1) [lipid particle]

1167. 1-acylglycerophosphocholine (16:0) transport, ER membrane-lipid particle (r_3747)
   1-acylglycerophosphocholine (16:0) [endoplasmic reticulum membrane] <=> 1-acylglycerophosphocholine (16:0) [lipid particle]

1168. 1-acylglycerophosphocholine (16:1) transport, ER membrane-lipid particle (r_3748)
   1-acylglycerophosphocholine (16:1) [endoplasmic reticulum membrane] <=> 1-acylglycerophosphocholine (16:1) [lipid particle]

1169. 1-acylglycerophosphocholine (18:0) transport, ER membrane-lipid particle (r_3749)
   1-acylglycerophosphocholine (18:0) [endoplasmic reticulum membrane] <=> 1-acylglycerophosphocholine (18:0) [lipid particle]

1170. 1-acylglycerophosphocholine (18:1) transport, ER membrane-lipid particle (r_3750)
   1-acylglycerophosphocholine (18:1) [endoplasmic reticulum membrane] <=> 1-acylglycerophosphocholine (18:1) [lipid particle]

1171. 1-acylglycerophosphoethanolamine (16:0) transport, ER membrane-lipid particle (r_3751)
   1-acylglycerophosphoethanolamine (16:0) [endoplasmic reticulum membrane] <=> 1-acylglycerophosphoethanolamine (16:0) [lipid particle]

1172. 1-acylglycerophosphoethanolamine (16:1) transport, ER membrane-lipid particle (r_3752)
   1-acylglycerophosphoethanolamine (16:1) [endoplasmic reticulum membrane] <=> 1-acylglycerophosphoethanolamine (16:1) [lipid particle]

1173. 1-acylglycerophosphoethanolamine (18:0) transport, ER membrane-lipid particle (r_3753)
   1-acylglycerophosphoethanolamine (18:0) [endoplasmic reticulum membrane] <=> 1-acylglycerophosphoethanolamine (18:0) [lipid particle]

1174. 1-acylglycerophosphoethanolamine (18:1) transport, ER membrane-lipid particle (r_3754)
   1-acylglycerophosphoethanolamine (18:1) [endoplasmic reticulum membrane] <=> 1-acylglycerophosphoethanolamine (18:1) [lipid particle]

1175. phosphatidate (1-16:0, 2-18:1) transport, lipid particle-ER membrane (r_3755)
   phosphatidate (1-16:0, 2-18:1) [lipid particle] <=> phosphatidate (1-16:0, 2-18:1) [endoplasmic reticulum membrane]

1176. phosphatidate (1-16:0, 2-18:1) transport, ER membrane-mitochondrial membrane (r_3763)
   phosphatidate (1-16:0, 2-18:1) [endoplasmic reticulum membrane] <=> phosphatidate (1-16:0, 2-18:1) [mitochondrial membrane]

1177. phosphatidate (1-16:0, 2-18:1) transport, ER membrane-Golgi membrane (r_3801)
   phosphatidate (1-16:0, 2-18:1) [endoplasmic reticulum membrane] <=> phosphatidate (1-16:0, 2-18:1) [Golgi membrane]

1178. PA kinase (1-16:0, 2-18:1), Golgi membrane (r_3336)
   phosphatidate (1-16:0, 2-18:1) + ATP <=> ADP + 1,2-diacylglycerol 3-diphosphate (1-16:0, 2-18:1)  (Golgi membrane)

1179. phosphatidate (1-16:0, 2-18:1) transport, ER membrane-vacuolar membrane (r_3833)
   phosphatidate (1-16:0, 2-18:1) [endoplasmic reticulum membrane] <=> phosphatidate (1-16:0, 2-18:1) [vacuolar membrane]

1180. PA kinase (1-16:0, 2-18:1), vacuolar membrane (r_3344)
   phosphatidate (1-16:0, 2-18:1) + ATP <=> ADP + 1,2-diacylglycerol 3-diphosphate (1-16:0, 2-18:1)  (vacuolar membrane)

1181. phosphatidate (1-16:0, 2-18:1) transport, cell envelope-ER membrane (r_3907)
   phosphatidate (1-16:0, 2-18:1) [cell envelope] <=> phosphatidate (1-16:0, 2-18:1) [endoplasmic reticulum membrane]

1182. phosphatidate (1-16:0, 2-18:1) [endoplasmic reticulum membrane] SLIME rxn (r_4081)
   phosphatidate (1-16:0, 2-18:1) [endoplasmic reticulum membrane] => 0.67494 phosphatidate backbone [endoplasmic reticulum membrane] + 0.256429 C16:0 chain [cytoplasm] + 0.282467 C18:1 chain [cytoplasm]
   Note: NOTES: pseudo-reaction part of the SLIMEr formalism (PR #112); units in mg/gDWh

1183. phosphatidate transport (r_4057)
   phosphatidate backbone [endoplasmic reticulum membrane] => phosphatidate backbone [cytoplasm]
   Note: NOTES: pseudo-reaction part of the SLIMEr formalism (PR #112); units in mg/gDWh

1184. phosphatidate (1-16:1, 2-18:1) transport, lipid particle-ER membrane (r_3756)
   phosphatidate (1-16:1, 2-18:1) [lipid particle] <=> phosphatidate (1-16:1, 2-18:1) [endoplasmic reticulum membrane]

1185. phosphatidate (1-16:1, 2-18:1) transport, ER membrane-mitochondrial membrane (r_3764)
   phosphatidate (1-16:1, 2-18:1) [endoplasmic reticulum membrane] <=> phosphatidate (1-16:1, 2-18:1) [mitochondrial membrane]

1186. phosphatidate (1-16:1, 2-18:1) transport, ER membrane-Golgi membrane (r_3802)
   phosphatidate (1-16:1, 2-18:1) [endoplasmic reticulum membrane] <=> phosphatidate (1-16:1, 2-18:1) [Golgi membrane]

1187. PA kinase (1-16:1, 2-18:1), Golgi membrane (r_3337)
   phosphatidate (1-16:1, 2-18:1) + ATP <=> ADP + 1,2-diacylglycerol 3-diphosphate (1-16:1, 2-18:1)  (Golgi membrane)

1188. phosphatidate (1-16:1, 2-18:1) transport, ER membrane-vacuolar membrane (r_3834)
   phosphatidate (1-16:1, 2-18:1) [endoplasmic reticulum membrane] <=> phosphatidate (1-16:1, 2-18:1) [vacuolar membrane]

1189. PA kinase (1-16:1, 2-18:1), vacuolar membrane (r_3345)
   phosphatidate (1-16:1, 2-18:1) + ATP <=> ADP + 1,2-diacylglycerol 3-diphosphate (1-16:1, 2-18:1)  (vacuolar membrane)

1190. phosphatidate (1-16:1, 2-18:1) transport, cell envelope-ER membrane (r_3908)
   phosphatidate (1-16:1, 2-18:1) [cell envelope] <=> phosphatidate (1-16:1, 2-18:1) [endoplasmic reticulum membrane]

1191. phosphatidate (1-16:1, 2-18:1) [endoplasmic reticulum membrane] SLIME rxn (r_4083)
   phosphatidate (1-16:1, 2-18:1) [endoplasmic reticulum membrane] => 0.672924 phosphatidate backbone [endoplasmic reticulum membrane] + 0.254413 C16:1 chain [cytoplasm] + 0.282467 C18:1 chain [cytoplasm]
   Note: NOTES: pseudo-reaction part of the SLIMEr formalism (PR #112); units in mg/gDWh

1192. phosphatidate (1-18:0, 2-18:1) transport, lipid particle-ER membrane (r_3757)
   phosphatidate (1-18:0, 2-18:1) [lipid particle] <=> phosphatidate (1-18:0, 2-18:1) [endoplasmic reticulum membrane]

1193. phosphatidate (1-18:0, 2-18:1) transport, ER membrane-Golgi membrane (r_3803)
   phosphatidate (1-18:0, 2-18:1) [endoplasmic reticulum membrane] <=> phosphatidate (1-18:0, 2-18:1) [Golgi membrane]

1194. PA kinase (1-18:0, 2-18:1), Golgi membrane (r_3338)
   phosphatidate (1-18:0, 2-18:1) + ATP <=> ADP + 1,2-diacylglycerol 3-diphosphate (1-18:0, 2-18:1)  (Golgi membrane)

1195. phosphatidate (1-18:0, 2-18:1) transport, ER membrane-vacuolar membrane (r_3835)
   phosphatidate (1-18:0, 2-18:1) [endoplasmic reticulum membrane] <=> phosphatidate (1-18:0, 2-18:1) [vacuolar membrane]

1196. PA kinase (1-18:0, 2-18:1), vacuolar membrane (r_3346)
   phosphatidate (1-18:0, 2-18:1) + ATP <=> ADP + 1,2-diacylglycerol 3-diphosphate (1-18:0, 2-18:1)  (vacuolar membrane)

1197. phosphatidate (1-18:0, 2-18:1) transport, cell envelope-ER membrane (r_3909)
   phosphatidate (1-18:0, 2-18:1) [cell envelope] <=> phosphatidate (1-18:0, 2-18:1) [endoplasmic reticulum membrane]

1198. phosphatidate (1-18:0, 2-18:1) [endoplasmic reticulum membrane] SLIME rxn (r_4085)
   phosphatidate (1-18:0, 2-18:1) [endoplasmic reticulum membrane] => 0.702993 phosphatidate backbone [endoplasmic reticulum membrane] + 0.284483 C18:0 chain [cytoplasm] + 0.282467 C18:1 chain [cytoplasm]
   Note: NOTES: pseudo-reaction part of the SLIMEr formalism (PR #112); units in mg/gDWh

1199. phosphatidate (1-18:1, 2-18:1) transport, lipid particle-ER membrane (r_3758)
   phosphatidate (1-18:1, 2-18:1) [lipid particle] <=> phosphatidate (1-18:1, 2-18:1) [endoplasmic reticulum membrane]

1200. phosphatidate (1-18:1, 2-18:1) transport, ER membrane-Golgi membrane (r_3804)
   phosphatidate (1-18:1, 2-18:1) [endoplasmic reticulum membrane] <=> phosphatidate (1-18:1, 2-18:1) [Golgi membrane]

1201. PA kinase (1-18:1, 2-18:1), Golgi membrane (r_3339)
   phosphatidate (1-18:1, 2-18:1) + ATP <=> ADP + 1,2-diacylglycerol 3-diphosphate (1-18:1, 2-18:1)  (Golgi membrane)

1202. phosphatidate (1-18:1, 2-18:1) transport, ER membrane-vacuolar membrane (r_3836)
   phosphatidate (1-18:1, 2-18:1) [endoplasmic reticulum membrane] <=> phosphatidate (1-18:1, 2-18:1) [vacuolar membrane]

1203. PA kinase (1-18:1, 2-18:1), vacuolar membrane (r_3347)
   phosphatidate (1-18:1, 2-18:1) + ATP <=> ADP + 1,2-diacylglycerol 3-diphosphate (1-18:1, 2-18:1)  (vacuolar membrane)

1204. phosphatidate (1-18:1, 2-18:1) transport, cell envelope-ER membrane (r_3910)
   phosphatidate (1-18:1, 2-18:1) [cell envelope] <=> phosphatidate (1-18:1, 2-18:1) [endoplasmic reticulum membrane]

1205. phosphatidate (1-18:1, 2-18:1) [endoplasmic reticulum membrane] SLIME rxn (r_4087)
   phosphatidate (1-18:1, 2-18:1) [endoplasmic reticulum membrane] => 0.700978 phosphatidate backbone [endoplasmic reticulum membrane] + 0.564934 C18:1 chain [cytoplasm]
   Note: NOTES: pseudo-reaction part of the SLIMEr formalism (PR #112); units in mg/gDWh

1206. phosphatidyl-L-serine (1-16:0, 2-16:1) transport, ER membrane-mitochondrial membrane (r_3765)
   phosphatidyl-L-serine (1-16:0, 2-16:1) [endoplasmic reticulum membrane] <=> phosphatidyl-L-serine (1-16:0, 2-16:1) [mitochondrial membrane]

1207. phosphatidyl-L-serine (1-16:1, 2-16:1) transport, ER membrane-mitochondrial membrane (r_3766)
   phosphatidyl-L-serine (1-16:1, 2-16:1) [endoplasmic reticulum membrane] <=> phosphatidyl-L-serine (1-16:1, 2-16:1) [mitochondrial membrane]

1208. phosphatidyl-L-serine (1-18:0, 2-16:1) transport, ER membrane-mitochondrial membrane (r_3767)
   phosphatidyl-L-serine (1-18:0, 2-16:1) [endoplasmic reticulum membrane] <=> phosphatidyl-L-serine (1-18:0, 2-16:1) [mitochondrial membrane]

1209. phosphatidyl-L-serine (1-18:1, 2-16:1) transport, ER membrane-mitochondrial membrane (r_3768)
   phosphatidyl-L-serine (1-18:1, 2-16:1) [endoplasmic reticulum membrane] <=> phosphatidyl-L-serine (1-18:1, 2-16:1) [mitochondrial membrane]

1210. phosphatidyl-L-serine (1-16:0, 2-18:1) transport, ER membrane-mitochondrial membrane (r_3769)
   phosphatidyl-L-serine (1-16:0, 2-18:1) [endoplasmic reticulum membrane] <=> phosphatidyl-L-serine (1-16:0, 2-18:1) [mitochondrial membrane]

1211. phosphatidyl-L-serine (1-16:1, 2-18:1) transport, ER membrane-mitochondrial membrane (r_3770)
   phosphatidyl-L-serine (1-16:1, 2-18:1) [endoplasmic reticulum membrane] <=> phosphatidyl-L-serine (1-16:1, 2-18:1) [mitochondrial membrane]

1212. phosphatidyl-L-serine (1-18:0, 2-18:1) transport, ER membrane-mitochondrial membrane (r_3771)
   phosphatidyl-L-serine (1-18:0, 2-18:1) [endoplasmic reticulum membrane] <=> phosphatidyl-L-serine (1-18:0, 2-18:1) [mitochondrial membrane]

1213. phosphatidyl-L-serine (1-18:1, 2-18:1) transport, ER membrane-mitochondrial membrane (r_3772)
   phosphatidyl-L-serine (1-18:1, 2-18:1) [endoplasmic reticulum membrane] <=> phosphatidyl-L-serine (1-18:1, 2-18:1) [mitochondrial membrane]

1214. phosphatidylethanolamine (1-16:0, 2-16:1) transport, mitochondrial membrane-ER membrane (r_3773)
   phosphatidylethanolamine (1-16:0, 2-16:1) [mitochondrial membrane] <=> phosphatidylethanolamine (1-16:0, 2-16:1) [endoplasmic reticulum membrane]

1215. phosphatidylethanolamine (1-16:0, 2-16:1) [endoplasmic reticulum membrane] SLIME rxn (r_3997)
   phosphatidylethanolamine (1-16:0, 2-16:1) [endoplasmic reticulum membrane] => 0.689954 phosphatidylethanolamine backbone [endoplasmic reticulum membrane] + 0.256429 C16:0 chain [cytoplasm] + 0.254413 C16:1 chain [cytoplasm]
   Note: NOTES: pseudo-reaction part of the SLIMEr formalism (PR #112); units in mg/gDWh

1216. phosphatidylethanolamine transport, ER membrane-cytoplasm (r_4005)
   phosphatidylethanolamine backbone [endoplasmic reticulum membrane] <=> phosphatidylethanolamine backbone [cytoplasm]
   MetaNetX MNXR102505
   Note: NOTES: pseudo-reaction part of the SLIMEr formalism (PR #112); units in mg/gDWh